A KEGG organism pathway
Organism: Halomonas profundus (Prokaryotes > Bacteria > other Gammaproteobacteria > Halomonas)
The steps and any description are KEGG's general ones. This genome's genes are matched to them by orthology.

## Genes
  dnaK (LMS44_01695): molecular chaperone DnaK [K04043]
  groL (LMS44_10035): chaperonin GroEL [K04077; EC 5.6.1.7]
  htpG (LMS44_08510): molecular chaperone HtpG [K04079]
  LMS44_20170: gamma-glutamylcyclotransferase [K07232; EC 4.3.2.7]

This pathway is Integrated stress response (ISR) signaling pathway - Halomonas profundus.
KEGG pathway hpro04156
Class: Cellular Processes > Cell growth and death
